Folate biosynthesis in Pontivivens ytuae MT2928

Genome GCF_015679265.1 (Alphaproteobacteria); 6 of 9 orthologous groups present.

- FolE, GTP cyclohydrolase I (COG0302; EC 3.5.4.16): I0K15_RS14415 (WP_196102203.1, 211 aa)
- PhoA, Alkaline phosphatase (COG1785; EC 3.1.3.1): I0K15_RS08915 (WP_196105084.1, 498 aa), I0K15_RS16640 (WP_196102604.1, 425 aa)
- FolB, Dihydroneopterin aldolase (COG1539; EC 4.1.2.25): I0K15_RS00970 (WP_196103594.1, 277 aa)
- FolK, 7,8-dihydro-6-hydroxymethylpterin-pyrophosphokinase (COG0801; EC 2.7.6.3): I0K15_RS01235 (WP_196103645.1, 184 aa)
- FolP, Dihydropteroate synthase (COG0294; EC 2.5.1.15): I0K15_RS00945 (WP_196103589.1, 342 aa)
- FolC, Folylpolyglutamate synthase/Dihydrofolate synthase (COG0285; EC 6.3.2.12;EC 6.3.2.17): I0K15_RS13815 (WP_196102090.1, 421 aa)
Not found in this genome: FolE2 (COG1469), NIF3 (COG0327), FolA (COG0262)
